L-histidine biosynthesis in Clostridium chauvoei JF4335

Class: Amino-acid biosynthesis. Proteins placed by automatic annotation (unreviewed entries).

Sub-pathway: L-histidine from 5-phospho-alpha-D-ribose 1-diphosphate
Step 8 of 9: histidinol-phosphatase (EC 3.1.3.15). Genes: CCH01_06180 (A0A1U6J225)
  L-histidinol phosphate + H2O = L-histidinol + phosphate [RHEA:14465]
